D-ribose degradation in Absidia glauca

Class: Carbohydrate metabolism. Proteins placed by automatic annotation (unreviewed entries).

Sub-pathway: D-ribose 5-phosphate from beta-D-ribopyranose
Step 2 of 2: ribokinase (EC 2.7.1.15). Genes: ABSGL_11787.1 scaffold 12322 (A0A168R0Z8)
  D-ribose + ATP = D-ribose 5-phosphate + ADP + H(+) [RHEA:13697]
